Pathway: Terpenoid backbone biosynthesis - Limulus polyphemus (Atlantic horseshoe crab)
KEGG pathway lpol00900
Organism: Limulus polyphemus (Atlantic horseshoe crab) (Eukaryotes > Animals > other Arthropods > Chelicerates)
Projected from a reference pathway through KEGG orthologs, so not all of it need apply to this organism.
Class: Metabolism > Metabolism of terpenoids and polyketides

Terpenoids, also known as isoprenoids, are a large class of natural products consisting of isoprene (C5) units. There are two biosynthetic pathways, the mevalonate pathway and the non-mevalonate pathway or the MEP/DOXP pathway, for the terpenoid building blocks: isopentenyl diphosphate (IPP) and dimethylallyl diphosphate (DMAPP). The action of prenyltransferases then generates higher-order building blocks: geranyl diphosphate (GPP), farsenyl diphosphate (FPP), and geranylgeranyl diphosphate (GGPP), which are the precursors of monoterpenoids (C10), sesquiterpenoids (C15), and diterpenoids (C20), respectively. Condensation of these building blocks gives rise to the precursors of sterols (C30) and carotenoids (C40). The MEP/DOXP pathway is absent in higher animals and fungi, but in green plants the MEP/DOXP and mevalonate pathways co-exist in separate cellular compartments. The MEP/DOXP pathway, operating in the plastids, is responsible for the formation of essential oil monoterpenes and linalyl acetate, some sesquiterpenes, diterpenes, and carotenoids and phytol. The mevalonate pathway, operating in the cytosol, gives rise to triterpenes, sterols, and most sesquiterpenes.

C5 isoprenoid biosynthesis, mevalonate pathway (module M00095, complete in this genome)
1) Acetyl-CoA <=> Acetoacetyl-CoA. 2 Acetyl-CoA <=> CoA + Acetoacetyl-CoA (R00238, EC 2.3.1.9). Catalysed by acetyl-CoA C-acetyltransferase: 106461099, 106467774, 106470207.
2) Acetoacetyl-CoA + Acetyl-CoA => (S)-3-Hydroxy-3-methylglutaryl-CoA. (S)-3-Hydroxy-3-methylglutaryl-CoA + CoA <=> Acetyl-CoA + H2O + Acetoacetyl-CoA (R01978, EC 2.3.3.10). Catalysed by hydroxymethylglutaryl-CoA synthase: 106464649, 106474947.
3) (S)-3-Hydroxy-3-methylglutaryl-CoA => (R)-Mevalonate. (R)-Mevalonate + CoA + 2 NADP+ <=> (S)-3-Hydroxy-3-methylglutaryl-CoA + 2 NADPH + 2 H+ (R02082, EC 1.1.1.34). Catalysed by hydroxymethylglutaryl-CoA reductase (NADPH): Hmgcr (106465812), 106468291, 106472382.
4) (R)-Mevalonate => (R)-5-Phosphomevalonate. ATP + (R)-Mevalonate <=> ADP + (R)-5-Phosphomevalonate (R02245, EC 2.7.1.36). Catalysed by mevalonate kinase: 106471083.
5) (R)-5-Phosphomevalonate => (R)-5-Diphosphomevalonate. ATP + (R)-5-Phosphomevalonate <=> ADP + (R)-5-Diphosphomevalonate (R03245, EC 2.7.4.2). Catalysed by phosphomevalonate kinase: 106460294.
6) (R)-5-Diphosphomevalonate => Isopentenyl diphosphate. ATP + (R)-5-Diphosphomevalonate <=> ADP + Orthophosphate + Isopentenyl diphosphate + CO2 (R01121, EC 4.1.1.33). Catalysed by diphosphomevalonate decarboxylase: Mvd (106463935).
7) Isopentenyl diphosphate <=> Dimethylallyl diphosphate (R01123, EC 5.3.3.2). Catalysed by isopentenyl-diphosphate Delta-isomerase: Idi (106466024).

C10-C20 isoprenoid biosynthesis, bacteria (module M00364, partly present)
1) Dimethylallyl diphosphate + Isopentenyl diphosphate => Geranyl diphosphate. Dimethylallyl diphosphate + Isopentenyl diphosphate <=> Diphosphate + Geranyl diphosphate (R01658, EC 2.5.1.1). Catalysed by geranylgeranyl diphosphate synthase, type III: 106459235, 106462176.
2) Geranyl diphosphate + Isopentenyl diphosphate => trans,trans-Farnesyl diphosphate. Geranyl diphosphate + Isopentenyl diphosphate <=> Diphosphate + trans,trans-Farnesyl diphosphate (R02003, EC 2.5.1.10). Catalysed by geranylgeranyl diphosphate synthase, type III: 106459235, 106462176.
3) trans,trans-Farnesyl diphosphate + Isopentenyl diphosphate => Geranylgeranyl diphosphate. trans,trans-Farnesyl diphosphate + Isopentenyl diphosphate <=> Diphosphate + Geranylgeranyl diphosphate (R02061, EC 2.5.1.29). Catalysed by geranylgeranyl diphosphate synthase, type III: 106459235, 106462176.

Further reactions
  trans,trans-Farnesyl diphosphate => ditrans,polycis-Polyprenyl diphosphate. trans,trans-Farnesyl diphosphate + n Isopentenyl diphosphate <=> ditrans,polycis-Polyprenyl diphosphate + n Diphosphate (R05556, EC 2.5.1.87). Catalysed by ditrans,polycis-polyprenyl diphosphate synthase: Dhdds (106461459).
  trans,trans-Farnesyl diphosphate => all-trans-Decaprenyl diphosphate. trans,trans-Farnesyl diphosphate + 7 Isopentenyl diphosphate <=> all-trans-Decaprenyl diphosphate + 7 Diphosphate (R09249, EC 2.5.1.91). Catalysed by decaprenyl-diphosphate synthase subunit 1: 106463513, 106469247; decaprenyl-diphosphate synthase subunit 2: Pdss2 (106461455).
  trans,trans-Farnesyl diphosphate => S-Farnesyl protein. trans,trans-Farnesyl diphosphate + Protein-cysteine <=> S-Farnesyl protein + Diphosphate (R09844, EC 2.5.1.58). Catalysed by protein farnesyltransferase subunit beta: 106477020; protein farnesyltransferase/geranylgeranyltransferase type-1 subunit alpha: Fnta (106468025).
  S-Farnesyl protein => Protein C-terminal S-farnesyl-L-cysteine. S-Farnesyl protein + H2O <=> Protein C-terminal S-farnesyl-L-cysteine + Peptide (R09845, EC 3.4.24.84). Catalysed by STE24 endopeptidase: 106478711; intramembrane prenyl-peptidase: Sras (106471285).
  Protein C-terminal S-farnesyl-L-cysteine => Protein C-terminal S-farnesyl-L-cysteine methyl ester. S-Adenosyl-L-methionine + Protein C-terminal S-farnesyl-L-cysteine <=> S-Adenosyl-L-homocysteine + Protein C-terminal S-farnesyl-L-cysteine methyl ester (R04496, EC 2.1.1.100). Catalysed by protein-S-isoprenylcysteine O-methyltransferase: ste14 (106469323).
  Farnesylcysteine => 2-trans,6-trans-Farnesal. Farnesylcysteine + Oxygen + H2O <=> 2-trans,6-trans-Farnesal + L-Cysteine + Hydrogen peroxide (R09562, EC 1.8.3.5, 1.8.3.6). Catalysed by prenylcysteine oxidase / farnesylcysteine lyase: 106464405.

Compounds on the reference map, across all species
Pyruvate; Acetyl-CoA; D-Glyceraldehyde 3-phosphate; Isopentenyl diphosphate; Dimethylallyl diphosphate; Acetoacetyl-CoA; Geranyl diphosphate; Geranylgeranyl diphosphate; (S)-3-Hydroxy-3-methylglutaryl-CoA; (R)-Mevalonate; trans,trans-Farnesyl diphosphate; (R)-5-Phosphomevalonate; (2E,6E)-Farnesol; (R)-5-Diphosphomevalonate; all-trans-Hexaprenyl diphosphate; cis-1,4-Polyisoprene; 2-trans,6-trans-Farnesal; all-trans-Nonaprenyl diphosphate; all-trans-Octaprenyl diphosphate; all-trans-Heptaprenyl diphosphate; Protein C-terminal S-farnesyl-L-cysteine; di-trans,poly-cis-Undecaprenyl diphosphate; Protein C-terminal S-farnesyl-L-cysteine methyl ester; Phytyl diphosphate; ditrans,polycis-Polyprenyl diphosphate; Polyprenol; 2-C-Methyl-D-erythritol 4-phosphate; 4-(Cytidine 5'-diphospho)-2-C-methyl-D-erythritol; 2-Phospho-4-(cytidine 5'-diphospho)-2-C-methyl-D-erythritol; 1-Deoxy-D-xylulose 5-phosphate; 2-C-Methyl-D-erythritol 2,4-cyclodiphosphate; 1-Hydroxy-2-methyl-2-butenyl 4-diphosphate; Isoprene; 2-cis,6-trans-Farnesyl diphosphate; all-trans-Decaprenyl diphosphate; trans,octacis-Decaprenyl diphosphate; Farnesylcysteine; 2-cis,6-cis-Farnesyl diphosphate; tritrans,heptacis-Undecaprenyl diphosphate; trans,polycis-Polyprenyl diphosphate; S-Farnesyl protein; trans,trans-Farnesyl phosphate; Isopentenyl phosphate; (R)-Mevalonate 3-phosphate; (R)-Mevalonate 3,5-bisphosphate; trans-Anhydromevalonate 5-phosphate

Modules complete in this genome
  C5 isoprenoid biosynthesis, mevalonate pathway (M00095)

Related pathways
  Glycolysis / Gluconeogenesis; Steroid biosynthesis; Ubiquinone and other terpenoid-quinone biosynthesis; Cysteine and methionine metabolism; N-Glycan biosynthesis
